AMP biosynthesis via salvage pathway in Streptomyces sporangiiformans

Class: Purine metabolism. Proteins placed by automatic annotation (unreviewed entries).

Sub-pathway: AMP from ADP
Step 1 of 1: adenylate kinase (EC 2.7.4.3). Genes: adk (FGD71_023935, A0A505DA76)
  AMP + ATP = 2 ADP [RHEA:12973]

Sub-pathway: AMP from adenine
Step 1 of 1: adenine phosphoribosyltransferase (EC 2.4.2.7). Genes: apt (FGD71_023530, A0A505DJV7)
  AMP + diphosphate = 5-phospho-alpha-D-ribose 1-diphosphate + adenine [RHEA:16609]
